# Bacterial secretion system - Caenibius tardaugens
KEGG pathway ntd03070
Organism: Caenibius tardaugens (Prokaryotes > Bacteria > Alphaproteobacteria > Caenibius)
Derived from the reference map by orthology, which does not show that the pathway is active here.
Class: Environmental Information Processing > Membrane transport

Gram-negative bacteria secrete a wide range of proteins whose functions include biogenesis of organelles, such as pilli and flagella, nutrient acquisition, virulence, and efflux of drugs and other toxins. Six distinct secretion systems have been shown to mediate protein export through the inner and outer membranes of Gram-negative bacteria. These pathways are highly conserved throughout the Gram-negative bacterial species. In Gram-positive bacteria, secreted proteins are commonly translocated across the single membrane by the Sec pathway or the two-arginine (Tat) pathway.

Genes:
EGO55_08655: hypothetical protein [K12340]
EGO55_17320: channel protein TolC [K12340]
EGO55_18585: hypothetical protein [K12340]
secD (EGO55_15190): protein translocase subunit SecD [K03072]
secF (EGO55_15195): protein translocase subunit SecF [K03074]
secE (EGO55_11150): preprotein translocase subunit SecE [K03073]
secG (EGO55_19950): preprotein translocase subunit SecG [K03075]
secY (EGO55_01040): preprotein translocase subunit SecY [K03076]
yajC (EGO55_15185): preprotein translocase subunit YajC [K03210]
yidC (EGO55_11705): membrane protein insertase YidC [K03217]
secA (EGO55_01845): preprotein translocase subunit SecA [K03070; EC 7.4.2.8]
ftsY (EGO55_15530): signal recognition particle-docking protein FtsY [K03110]
secB (EGO55_11845): protein-export chaperone SecB [K03071]
EGO55_01405: signal recognition particle protein [K03106; EC 3.6.5.4]
EGO55_13080: twin-arginine translocase TatA/TatE family subunit [K03116]
EGO55_13345: twin-arginine translocase TatA/TatE family subunit [K03116]
tatB (EGO55_13085): twin-arginine translocase subunit TatB [K03117]
tatC (EGO55_13090): twin-arginine translocase subunit TatC [K03118]
